A KEGG organism pathway
Organism: Prionailurus bengalensis (leopard cat) (Eukaryotes > Animals > Mammals > Carnivora)
The steps and any description are KEGG's general ones. This genome's genes are matched to them by orthology.

Interactions and regulation (reference wiring, genes placed by orthology):
- Key: -> activation, -| inhibition, => induced expression, =| repressed expression, --- binding, -+- dissociation, ..> indirect effect, -/- lost interaction, ... state change.
- TNFRSF1A -> FADD
- FADD -> CASP8
- CASP8 -> CASP7
- BID group (BID, BCL2L11, PMAIP1, BBC3) -| BCL2/BCL2L1
- BCL2/BCL2L1 -| BAX; BAK1
- DIABLO -| BIRC2 group (BIRC2, XIAP, BIRC5, 122482885 [BIRC2_3])
- BIRC2 group -| CASP9; CASP7; CASP3
- CASP9 -> CASP7; CASP3
- HTRA2 -| BIRC2 group
- SEPTIN4 -| BIRC2 group
- 122473077 [CYC] group (122473077 [CYC], 122479500 [CYC], 122488013 [CYC], 122491714 [CYC]) -> APAF1
- APAF1 -> CASP9
- MAPK10/MAPK9/MAPK8 -> APAF1 (indirect effect)
- BIRC7 -| CASP7
- NGFR -> FADD
- BCL2L1 -| BAK1

Genes:
- APAF1 (122472567): apoptotic protease-activating factor 1 isoform X1 [K02084]
- BAX (122494846): apoptosis regulator BAX isoform X1 [K02159]
- BCL2 (122470833): apoptosis regulator Bcl-2 [K02161]
- CASP3 (122470647): caspase-3 isoform X1 [K02187; EC 3.4.22.56]
- FADD (122484102): FAS-associated death domain protein [K02373]
- BOK (122482013): Bcl-2-related ovarian killer protein [K02561]
- NGFR (122485394): tumor necrosis factor receptor superfamily member 16 [K02583]
- TNFRSF1A (122473857): tumor necrosis factor receptor superfamily member 1A [K03158]
- CASP7 (122493262): caspase-7 [K04397; EC 3.4.22.60]
- CASP8 (122481641): caspase-8 [K04398; EC 3.4.22.61]
- CASP9 (122479964): caspase-9 isoform X1 [K04399; EC 3.4.22.62]
- MAPK10 (122478691): mitogen-activated protein kinase 10 isoform X1 [K04440; EC 2.7.11.24]
- MAPK9 (122485896): mitogen-activated protein kinase 9 isoform X1 [K04440; EC 2.7.11.24]
- MAPK8 (122492960): mitogen-activated protein kinase 8 isoform X1 [K04440; EC 2.7.11.24]
- BCL2L1 (122496407): bcl-2-like protein 1 [K04570]
- XIAP (122477723): E3 ubiquitin-protein ligase XIAP [K04725; EC 2.3.2.27]
- BID (122473088): BH3-interacting domain death agonist [K04726]
- BECN2 (122476487): beclin-2 [K08334]
- BECN1 (122485623): beclin-1 isoform X1 [K08334]
- HTRA2 (122497060): serine protease HTRA2, mitochondrial isoform X1 [K08669; EC 3.4.21.108]
- BIRC5 (122486155): baculoviral IAP repeat-containing protein 5 isoform X1 [K08731]
- 122473077: cytochrome c [K08738]
- 122479500: cytochrome c [K08738]
- 122488013: cytochrome c [K08738]
- 122491714: cytochrome c [K08738]
- PMAIP1 (122470816): phorbol-12-myristate-13-acetate-induced protein 1 [K10131]
- BBC3 (122493878): bcl-2-binding component 3 [K10132]
- DIABLO (122470177): diablo [K10522]
- BIRC6 (122466918): baculoviral IAP repeat-containing protein 6 isoform X1 [K10586; EC 2.3.2.23]
- BAK1 (122489414): bcl-2 homologous antagonist/killer [K14021]
- 122482885: baculoviral IAP repeat-containing protein 3-like [K16060]
- BIRC2 (122482886): baculoviral IAP repeat-containing protein 2 [K16060]
- BIRC7 (122467169): baculoviral IAP repeat-containing protein 7 isoform X1 [K16061]
- BCL2L11 (122497194): bcl-2-like protein 11 isoform X1 [K16341]
- SEPTIN4 (122485319): septin-4 isoform X1 [K16943]

Name of this pathway: Apoptosis - multiple species - Prionailurus bengalensis (leopard cat)
KEGG pathway pbg04215
Class: Cellular Processes > Cell growth and death
